Clusters of the STRING functional association network
Organism: Methanocaldococcus jannaschii DSM 2661

Riboflavin metabolism: ribB, arfB, gch3, ribH, arfC
Mixed, incl. Mismatch repair, and Biotin synthase activity: MJ_RS03150, MJ_RS03155, mjaIIIM, MJ_RS03165, mjaIIIR
Mixed, incl. Citrate transporter, and Radical SAM superfamily: mnmL, MJ_RS03520, MJ_RS03530, MJ_RS03540, MJ_RS03550
Mixed, incl. Terpenoid backbone biosynthesis, and AAA domain, group 14: MJ_RS00220, hmgA, MJ_RS09735, MJ_RS04590, MJ_RS04595, MJ_RS04600, MJ_RS04605, idsA, rnj, fni, mvk, MJ_RS08245, MJ_RS08250, MJ_RS08255, MJ_RS08260, MJ_RS08265, MJ_RS08270, MJ_RS08280, MJ_RS09390, MJ_RS08285, MJ_RS08290
Mixed, incl. Isoprenoid metabolic process, and Transposition: MJ_RS00220, hmgA, MJ_RS09735, MJ_RS04590, MJ_RS04595, MJ_RS04600, MJ_RS04605, idsA, rnj, fni, mvk, MJ_RS08255
Isoprenoid metabolic process: MJ_RS00220, hmgA, idsA, rnj, fni, mvk, MJ_RS08255
Mixed, incl. Transposition: MJ_RS09735, MJ_RS04590, MJ_RS04595, MJ_RS04600, MJ_RS04605
Mixed, incl. Thiolase-like, and Helix-turn-helix XRE-family like proteins: MJ_RS08250, MJ_RS08270, MJ_RS08280, MJ_RS09390, MJ_RS08285
Mixed, incl. Organophosphate biosynthetic process, and tRNA modification: MJ_RS00105, MJ_RS00185, MJ_RS00190, pus10, MJ_RS00535, MJ_RS00540, MJ_RS01090, MJ_RS01115, MJ_RS01445, MJ_RS01480, mptD, MJ_RS02165, MJ_RS02170, MJ_RS02905, MJ_RS03270, tes, egsA, MJ_RS04125, mptA, MJ_RS04135, MJ_RS04145, mptB, coaBC, vapC1, MJ_RS05220, MJ_RS05315, coaD, MJ_RS05535, MJ_RS05540, corA, tiaS, MJ_RS06020, MJ_RS06225, MJ_RS06435, dnaG, MJ_RS06690, MJ_RS07410, MJ_RS07595, MJ_RS08345, glyA, MJ_RS08520, carS, MJ_RS08530, MJ_RS08645, MJ_RS08650, MJ_RS08660, MJ_RS08665, MJ_RS08670, polC, MJ_RS08695, mptE, trmY
Mostly uncharacterized, incl. Glycerolipid metabolic process, and Coenzyme A biosynthetic process: MJ_RS00105, MJ_RS00185, MJ_RS00190, pus10, MJ_RS00535, MJ_RS00540, MJ_RS01090, MJ_RS01115, MJ_RS01445, MJ_RS01480, MJ_RS02905, MJ_RS03270, tes, egsA, coaBC, vapC1, MJ_RS05220, MJ_RS05315, coaD, MJ_RS05535, MJ_RS05540, corA, tiaS, MJ_RS06020, MJ_RS06225, MJ_RS06435, dnaG, MJ_RS06690, MJ_RS07595, MJ_RS08345, glyA, MJ_RS08520, carS, MJ_RS08530, MJ_RS08645, MJ_RS08650, MJ_RS08660, MJ_RS08665, MJ_RS08670, polC, MJ_RS08695, trmY
Mixed, incl. tRNA wobble base modification, and Exodeoxyribonuclease activity: MJ_RS00185, MJ_RS00190, pus10, MJ_RS00535, MJ_RS00540, MJ_RS01445, MJ_RS02905, tiaS, MJ_RS06020, MJ_RS06225, MJ_RS06435, dnaG, MJ_RS07595, MJ_RS08660, MJ_RS08665, MJ_RS08670, polC, trmY
Mixed, incl. tRNA wobble base modification, and TatD related DNase: pus10, MJ_RS01445, MJ_RS02905, tiaS, MJ_RS06020, MJ_RS06225, trmY
Mixed, incl. Uncharacterised UPF0058 superfamily, and Primosome: MJ_RS00185, MJ_RS00190, MJ_RS06435, dnaG, MJ_RS07595
Mixed, incl. Glycerolipid metabolic process, and Coenzyme A biosynthetic process: MJ_RS00105, MJ_RS01090, MJ_RS01115, MJ_RS01480, egsA, coaBC, vapC1, MJ_RS05220, MJ_RS05315, MJ_RS06690, MJ_RS08345, glyA, MJ_RS08520, carS, MJ_RS08530, MJ_RS08695
RNA binding, and DHH family: MJ_RS00105, MJ_RS01115, MJ_RS05315, MJ_RS08345, MJ_RS08695
Glycerolipid metabolic process, and Phosphoadenosine phosphosulphate reductase: MJ_RS01480, egsA, MJ_RS06690, glyA, MJ_RS08520, carS, MJ_RS08530
Mixed, incl. Ribosomal small subunit assembly, and S4 RNA-binding domain: rps15, rps13, rps11, infB, rps4e, rps19e, rps3ae, rps2, rps28e, rps6e
Mixed, incl. Pteridine-containing compound biosynthetic process, and HDIG domain: mptD, MJ_RS02165, MJ_RS02170, MJ_RS04125, mptA, MJ_RS04135, MJ_RS04145, mptB, MJ_RS07410, mptE
Mixed, incl. Ferrous iron binding, and ATP-grasp fold, PylC-type: MJ_RS04125, mptA, MJ_RS04135, MJ_RS04145, MJ_RS07410
Tetrahydromethanopterin metabolic process, and Archaeal-specific GTP cyclohydrolase activity: mptD, MJ_RS02165, MJ_RS02170, mptB, mptE
Mostly uncharacterized, incl. AAA domain, and K Homology domain, type 1: MJ_RS01075, MJ_RS01080, MJ_RS02550, MJ_RS02545, MJ_RS02935, MJ_RS02945, mmp10, MJ_RS04990, MJ_RS05035, MJ_RS05040, MJ_RS05045, MJ_RS06400, MJ_RS07480, MJ_RS07485, MJ_RS07490, MJ_RS07570, MJ_RS07580, MJ_RS08190
Mostly uncharacterized, incl. AAA domain, and S1 domain: MJ_RS01075, MJ_RS01080, MJ_RS02935, MJ_RS02945, mmp10, MJ_RS06400, MJ_RS07480, MJ_RS07485, MJ_RS07490, MJ_RS07570, MJ_RS07580
Mixed, incl. AAA domain, and S1 domain: mmp10, MJ_RS06400, MJ_RS07480, MJ_RS07485, MJ_RS07490
Mixed, incl. K Homology domain, type 1, and Phosphodiesterase MJ0936/Vps29: MJ_RS02550, MJ_RS02545, MJ_RS04990, MJ_RS05035, MJ_RS05040, MJ_RS05045, MJ_RS08190
Mixed, incl. Protein of unknown function UCP005295, and PUA-like superfamily: MJ_RS05855, MJ_RS07395, MJ_RS07400, MJ_RS07405, MJ_1386
Mixed, incl. Acid phosphatase homologues, and DNA topoisomerase, type IA, zn finger: MJ_RS03480, MJ_RS03485, MJ_RS03490, MJ_RS03500, MJ_RS06125, MJ_RS08640
Mixed, incl. Prosthetic group metabolic process, and Molybdenum: moaB, MJ_RS01555, fdhD, MJ_RS01565, MJ_RS02930, sppA, yhbY, MJ_RS03510, MJ_RS03830, moaA, MJ_RS04740, thiI, moaC, wtpA, mobB, wtpC, wtpB, MJ_RS07325, MJ_RS07330, mtxX, uppS, MJ_RS07345, MJ_RS07350, mobA, MJ_RS08850
Prosthetic group metabolic process, and Serine protease: moaB, MJ_RS01555, fdhD, MJ_RS01565, sppA, yhbY, MJ_RS03510, MJ_RS03830, moaA, MJ_RS04740, moaC, mobB, mobA
Prosthetic group metabolic process: moaB, MJ_RS03510, MJ_RS03830, moaA, MJ_RS04740, moaC, mobB, mobA
Mixed, incl. Serine protease, and Sulfurtransferase activity: MJ_RS01555, fdhD, MJ_RS01565, sppA, yhbY
Mixed, incl. Molybdenum, and Alcohol biosynthetic process: MJ_RS02930, thiI, wtpA, wtpC, wtpB, MJ_RS07325, MJ_RS07330, mtxX, uppS, MJ_RS07345, MJ_RS07350
Mixed, incl. Prenyltransferase activity, and PUA-like superfamily: MJ_RS07325, MJ_RS07330, mtxX, uppS, MJ_RS07345
Molybdenum, and Aminopeptidase: MJ_RS02930, thiI, wtpA, wtpC, wtpB
Mostly uncharacterized, incl. F420-0 metabolic process, and F420, menaquinone cofactor biosynthesis: albA, cofG, MJ_RS03505, ogg, cofE, cofC, cofF, comB, MJ_RS06710, MJ_RS06715, cofD, MJ_RS06725, MJ_RS06730, endA, comC, MJ_RS07635, MJ_RS07640, MJ_RS07645, herA, cofH, MJ_RS07665, MJ_RS07670, MJ_RS07675, ehbP, MJ_RS07690, ecnA, MJ_RS07715, MJ_RS07730, mjaIIM, mjaIIR, MJ_RS07760, MJ_RS07765, MJ_RS07770
Mostly uncharacterized, incl. HhH-GPD domain, and Coenzyme M biosynthesis: ogg, comB, endA, comC, MJ_RS07635, MJ_RS07640, MJ_RS07645, herA, MJ_RS07665, MJ_RS07670, MJ_RS07675, ehbP, MJ_RS07690, ecnA, MJ_RS07715, MJ_RS07730, mjaIIM, mjaIIR, MJ_RS07760, MJ_RS07765, MJ_RS07770
Mixed, incl. Coenzyme M biosynthesis, and HAS barrel domain: comB, endA, comC, MJ_RS07635, MJ_RS07640, MJ_RS07645, herA, MJ_RS07665, MJ_RS07670, ehbP, MJ_RS07690, ecnA
Mixed, incl. HAS barrel domain, and Tetratricopeptide repeat 2: endA, MJ_RS07635, MJ_RS07640, MJ_RS07645, herA
Mixed, incl. FMN-binding split barrel, and DNA methylase: mjaIIM, mjaIIR, MJ_RS07760, MJ_RS07765, MJ_RS07770
Mixed, incl. F420-0 metabolic process, and F420, menaquinone cofactor biosynthesis: albA, cofG, MJ_RS03505, cofE, cofC, cofF, MJ_RS06710, MJ_RS06715, cofD, MJ_RS06725, MJ_RS06730, cofH
F420-0 metabolic process, and F420, menaquinone cofactor biosynthesis: albA, cofG, cofE, cofC, cofF, cofD, cofH
